TIGIT
Organism: Ovis aries

Ligands in cell-cell communication lists:
- NECTIN2: listed by ConnectomeDB2025; inferred from the human pair; PMID 19815499, 28515320, 37542773
- NECTIN4: listed by ConnectomeDB2025; inferred from the human pair; PMID 32503945, 37542773
- PVR: listed by ConnectomeDB2025; inferred from the human pair; PMID 19815499, 24658051